O-Antigen nucleotide sugar biosynthesis - Azoarcus olearius BH72
KEGG pathway azo00541
Organism: Azoarcus olearius BH72 (Prokaryotes > Bacteria > Betaproteobacteria > Azoarcus)
Projected from a reference pathway through KEGG orthologs, so not all of it need apply to this organism.
Class: Metabolism > Glycan biosynthesis and metabolism

## ADP-LDmanHep biosynthesis, sedoheptulose-7P => ADP-LDmanHep (module M00064, complete in this genome)
1. Sedoheptulose 7-phosphate <=> D-glycero-beta-D-manno-Heptose 7-phosphate (R05645, EC 5.3.1.28). Catalysed by D-sedoheptulose 7-phosphate isomerase: gmhA (azo0870).
2. D-glycero-beta-D-manno-Heptose 7-phosphate => D-glycero-beta-D-manno-Heptose 1,7-bisphosphate. ATP + D-glycero-beta-D-manno-Heptose 7-phosphate <=> ADP + D-glycero-beta-D-manno-Heptose 1,7-bisphosphate (R05646, EC 2.7.1.167). Catalysed by D-glycero-beta-D-manno-heptose-7-phosphate kinase: waaE2 (azo3563).
3. D-glycero-beta-D-manno-Heptose 1,7-bisphosphate => D-glycero-beta-D-manno-Heptose 1-phosphate. D-glycero-beta-D-manno-Heptose 1,7-bisphosphate + H2O <=> D-glycero-beta-D-manno-Heptose 1-phosphate + Orthophosphate (R05647, EC 3.1.3.82). Catalysed by D-glycero-D-manno-heptose 1,7-bisphosphate phosphatase: azo0787, azo1807.
4. D-glycero-beta-D-manno-Heptose 1-phosphate => ADP-D-glycero-beta-D-manno-heptose. ATP + D-glycero-beta-D-manno-Heptose 1-phosphate <=> Diphosphate + ADP-D-glycero-beta-D-manno-heptose (R05644, EC 2.7.7.70). Catalysed by D-glycero-beta-D-manno-heptose 1-phosphate adenylyltransferase: waaE1 (azo3305).
5. ADP-D-glycero-beta-D-manno-heptose <=> ADP-L-glycero-beta-D-manno-heptose (R05176, EC 5.1.3.20). Catalysed by ADP-L-glycero-D-manno-heptose 6-epimerase: rfaD (azo3564).

## CMP-KDO biosynthesis, ribulose-5P => CMP-KDO (module M00063, complete in this genome)
1. D-Ribulose 5-phosphate <=> D-Arabinose 5-phosphate. D-Arabinose 5-phosphate <=> D-Ribulose 5-phosphate (R01530, EC 5.3.1.13). Catalysed by arabinose-5-phosphate isomerase: azo0794.
2. D-Arabinose 5-phosphate => 3-Deoxy-D-manno-octulosonate 8-phosphate. 3-Deoxy-D-manno-octulosonate 8-phosphate + Orthophosphate <=> Phosphoenolpyruvate + D-Arabinose 5-phosphate + H2O (R03254, EC 2.5.1.55). Catalysed by 2-dehydro-3-deoxyphosphooctonate aldolase (KDO 8-P synthase): kdsA (azo2145).
3. 3-Deoxy-D-manno-octulosonate 8-phosphate => 3-Deoxy-D-manno-octulosonate. 3-Deoxy-D-manno-octulosonate 8-phosphate + H2O <=> 3-Deoxy-D-manno-octulosonate + Orthophosphate (R03350, EC 3.1.3.45). Catalysed by 3-deoxy-D-manno-octulosonate 8-phosphate phosphatase (KDO 8-P phosphatase): azo0793.
4. 3-Deoxy-D-manno-octulosonate => CMP-3-deoxy-D-manno-octulosonate. CTP + 3-Deoxy-D-manno-octulosonate <=> Diphosphate + CMP-3-deoxy-D-manno-octulosonate (R03351, EC 2.7.7.38). Catalysed by 3-deoxy-manno-octulosonate cytidylyltransferase (CMP-KDO synthetase): kdsB (azo1472).

## dTDP-L-Rha biosynthesis, Glc-1P => dTDP-L-Rha (module M00793, complete in this genome)
1. D-Glucose 1-phosphate => dTDP-glucose. dTTP + D-Glucose 1-phosphate <=> Diphosphate + dTDP-glucose (R02328, EC 2.7.7.24). Catalysed by glucose-1-phosphate thymidylyltransferase: rmlA (azo1875).
2. dTDP-glucose => dTDP-4-oxo-6-deoxy-D-glucose. dTDP-glucose <=> dTDP-4-oxo-6-deoxy-D-glucose + H2O (R06513, EC 4.2.1.46). Catalysed by dTDP-glucose 4,6-dehydratase: rmlB (azo1877).
3. dTDP-4-oxo-6-deoxy-D-glucose <=> dTDP-4-dehydro-beta-L-rhamnose (R06514, EC 5.1.3.13). Catalysed by dTDP-4-dehydrorhamnose 3,5-epimerase: rmlC (azo1874).
4. dTDP-4-dehydro-beta-L-rhamnose => dTDP-L-rhamnose. dTDP-L-rhamnose + NADP+ <=> dTDP-4-dehydro-beta-L-rhamnose + NADPH + H+ (R02777, EC 1.1.1.133). Catalysed by dTDP-4-dehydrorhamnose reductase: azo1876.

## GDP-L-Fuc biosynthesis, GDP-Man => GDP-L-Fuc (module M01016, complete in this genome)
1. GDP-mannose => GDP-4-dehydro-6-deoxy-D-mannose. GDP-mannose <=> GDP-4-dehydro-6-deoxy-D-mannose + H2O (R00888, EC 4.2.1.47). Catalysed by GDPmannose 4,6-dehydratase: gmd (azo3587).
2. GDP-4-dehydro-6-deoxy-D-mannose => GDP-L-fucose. GDP-L-fucose + NADP+ <=> GDP-4-dehydro-6-deoxy-D-mannose + NADPH + H+ (R05692, EC 1.1.1.271). Catalysed by GDP-L-fucose synthase: fcl1 (azo3586), fcl2 (azo3599).

## GDP-DDmanHep biosynthesis, sedoheptulose-7P => GDP-DDmanHep (module M01028, partly present)
1. Sedoheptulose 7-phosphate <=> D-glycero-alpha-D-manno-Heptose 7-phosphate (R09769, EC 5.3.1.28). Catalysed by D-sedoheptulose 7-phosphate isomerase: gmhA.
2. D-glycero-alpha-D-manno-Heptose 7-phosphate => D-glycero-alpha-D-manno-Heptose 1,7-bisphosphate. Reaction R09770. No gene is listed for this step.
3. D-glycero-alpha-D-manno-Heptose 1,7-bisphosphate => D-glycero-alpha-D-manno-Heptose 1-phosphate. D-glycero-alpha-D-manno-Heptose 1,7-bisphosphate + H2O <=> D-glycero-alpha-D-manno-Heptose 1-phosphate + Orthophosphate (R09771, EC 3.1.3.83). Catalysed by D-glycero-D-manno-heptose 1,7-bisphosphate phosphatase: azo0787, azo1807.
4. D-glycero-alpha-D-manno-Heptose 1-phosphate => GDP-D-glycero-alpha-D-manno-heptose. Reaction R09772. No gene is listed for this step.

## UDP-GalNAcA biosynthesis, UDP-GlcNAc => UDP-GalNAcA (module M01036, partly present)
1. UDP-N-acetyl-alpha-D-glucosamine => UDP-N-acetyl-2-amino-2-deoxy-D-glucuronate. UDP-N-acetyl-alpha-D-glucosamine + 2 NAD+ + H2O <=> UDP-N-acetyl-2-amino-2-deoxy-D-glucuronate + 2 NADH + 2 H+ (R00421, EC 1.1.1.136). Catalysed by UDP-N-acetyl-D-glucosamine/UDP-N-acetyl-D-galactosamine dehydrogenase: azo3189.
2. UDP-N-acetyl-2-amino-2-deoxy-D-glucuronate <=> UDP-N-acetyl-D-galactosaminuronic acid. Reaction R08706. No gene is listed for this step.
3. From the substrate of step 1: UDP-N-acetyl-alpha-D-glucosamine => UDP-N-acetyl-D-galactosamine. Reaction R00418. No gene is listed for this step.
4. UDP-N-acetyl-D-galactosamine => UDP-N-acetyl-D-galactosaminuronic acid. UDP-N-acetyl-D-galactosamine + 2 NAD+ + H2O <=> UDP-N-acetyl-D-galactosaminuronic acid + 2 NADH + 2 H+ (R06894, EC 1.1.1.-). Catalysed by UDP-N-acetyl-D-glucosamine/UDP-N-acetyl-D-galactosamine dehydrogenase: azo3189.

## UDP-QuiNAc biosynthesis, UDP-GlcNAc => UDP-QuiNAc (module M01009, partly present)
1. UDP-N-acetyl-alpha-D-glucosamine => UDP-2-acetamido-4-dehydro-2,6-dideoxyglucose. Reaction R10266. No gene is listed for this step.
2. UDP-2-acetamido-4-dehydro-2,6-dideoxyglucose => UDP-2-acetamido-2,6-dideoxy-alpha-D-glucose. UDP-2-acetamido-4-dehydro-2,6-dideoxyglucose + NADPH + H+ <=> UDP-2-acetamido-2,6-dideoxy-alpha-D-glucose + NADP+ (R12556, EC 1.1.1.426). Catalysed by UDP-N-acetyl-alpha-D-quinovosamine dehydrogenase: wbpV (azo3583). Alternatively: UDP-2-acetamido-4-dehydro-2,6-dideoxyglucose + NADH + H+ <=> UDP-2-acetamido-2,6-dideoxy-alpha-D-glucose + NAD+ (R12760, EC 1.1.1.426). Catalysed by UDP-N-acetyl-alpha-D-quinovosamine dehydrogenase: wbpV.

## Further reactions
  UDP-glucose => UDP-glucuronate. UDP-glucose + H2O + 2 NAD+ <=> UDP-glucuronate + 2 NADH + 2 H+ (R00286, EC 1.1.1.22). Catalysed by UDPglucose 6-dehydrogenase: ugd (azo1076), udgH (azo2232).
  CDP-4-dehydro-6-deoxy-D-glucose => CDP-4-dehydro-3,6-dideoxy-D-glucose. CDP-4-dehydro-3,6-dideoxy-D-glucose + NAD+ + H2O <=> CDP-4-dehydro-6-deoxy-D-glucose + NADH + H+ (R03391, EC 1.17.1.1). Catalysed by CDP-4-dehydro-6-deoxyglucose reductase, E3: ascD (azo3496).
  CDP-4-dehydro-6-deoxy-D-glucose => CDP-4-dehydro-3,6-dideoxy-D-glucose. CDP-4-dehydro-3,6-dideoxy-D-glucose + NADP+ + H2O <=> CDP-4-dehydro-6-deoxy-D-glucose + NADPH + H+ (R03392, EC 1.17.1.1). Catalysed by CDP-4-dehydro-6-deoxyglucose reductase, E3: ascD.
  dTDP-4-oxo-6-deoxy-D-glucose => dTDP-4-amino-4,6-dideoxy-D-galactose. dTDP-4-amino-4,6-dideoxy-D-galactose + 2-Oxoglutarate <=> dTDP-4-oxo-6-deoxy-D-glucose + L-Glutamate (R04438, EC 2.6.1.59). Catalysed by dTDP-4-amino-4,6-dideoxygalactose transaminase: azo2675.
  UDP-N-acetyl-alpha-D-glucosamine <=> UDP-N-acetyl-D-mannosamine (R00420, EC 5.1.3.14). Catalysed by UDP-N-acetylglucosamine 2-epimerase (non-hydrolysing): mnaA (azo3278).
  D-Mannose 1-phosphate <=> GDP-mannose. GTP + D-Mannose 1-phosphate <=> Diphosphate + GDP-mannose (R00885, EC 2.7.7.13). Catalysed by mannose-1-phosphate guanylyltransferase / mannose-6-phosphate isomerase: xanB (azo2085).
  D-Glucose 1-phosphate <=> UDP-glucose. UTP + D-Glucose 1-phosphate <=> Diphosphate + UDP-glucose (R00289, EC 2.7.7.9). Catalysed by UTP--glucose-1-phosphate uridylyltransferase: galU (azo2000); UTP---glucose-1-phosphate uridylyltransferase: azo2231.
  N-Acetyl-alpha-D-glucosamine 1-phosphate => UDP-N-acetyl-alpha-D-glucosamine. UTP + N-Acetyl-alpha-D-glucosamine 1-phosphate <=> Diphosphate + UDP-N-acetyl-alpha-D-glucosamine (R00416, EC 2.7.7.23). Catalysed by bifunctional UDP-N-acetylglucosamine pyrophosphorylase / glucosamine-1-phosphate N-acetyltransferase: glmU (azo3637).

## Modules complete in this genome
  CMP-KDO biosynthesis, ribulose-5P => CMP-KDO (M00063)
  ADP-LDmanHep biosynthesis, sedoheptulose-7P => ADP-LDmanHep (M00064)
  dTDP-L-Rha biosynthesis, Glc-1P => dTDP-L-Rha (M00793)
  GDP-L-Fuc biosynthesis, GDP-Man => GDP-L-Fuc (M01016)
